Lanosterol biosynthesis in Amorphotheca resinae ATCC 22711

Class: Terpene metabolism. Proteins placed by automatic annotation (unreviewed entries).

Sub-pathway: lanosterol from farnesyl diphosphate
Step 1 of 3: squalene synthase (EC 2.5.1.21). Genes: M430DRAFT_123948 (A0A2T3AYN2)
  2 (2E,6E)-farnesyl diphosphate + NADPH + H(+) = squalene + 2 diphosphate + NADP(+) [RHEA:32295]
  2 (2E,6E)-farnesyl diphosphate + NADH + H(+) = squalene + 2 diphosphate + NAD(+) [RHEA:32299]
Step 2 of 3: squalene monooxygenase (EC 1.14.14.17). Genes: M430DRAFT_36494 (A0A2T3AUJ2)
  squalene + reduced [NADPH--hemoprotein reductase] + O2 = (S)-2,3-epoxysqualene + oxidized [NADPH--hemoprotein reductase] + H2O + H(+) [RHEA:25282]
